A KEGG organism pathway
Organism: Endomicrobium proavitum (Prokaryotes > Bacteria > Elusimicrobiota > Endomicrobium)
The steps and any description are KEGG's general ones. This genome's genes are matched to them by orthology.

## Reaction sequence 1
(1) Oxaloacetate + Acetyl-CoA <=> Citrate. Citrate + CoA <=> Acetyl-CoA + H2O + Oxaloacetate (R00351, EC 2.3.3.3). Catalysed by citrate (Re)-synthase: Epro_0887.
(2) Citrate <=> Isocitrate. Citrate <=> cis-Aconitate + H2O (R01325, EC 4.2.1.3). Catalysed by aconitate hydratase A / 2-methylisocitrate dehydratase: Epro_1005. Then: Isocitrate <=> cis-Aconitate + H2O (R01900, EC 4.2.1.3). Catalysed by aconitate hydratase A / 2-methylisocitrate dehydratase: Epro_1005. Alternatively: Citrate <=> Isocitrate (R01324, EC 4.2.1.3). Catalysed by aconitate hydratase A / 2-methylisocitrate dehydratase: Epro_1005.
(3) Isocitrate <=> 2-Oxoglutarate. Isocitrate + NAD+ <=> 2-Oxoglutarate + CO2 + NADH + H+ (R00709, EC 1.1.1.41). Catalysed by isocitrate dehydrogenase (NAD+): icd (Epro_0346).

## Reaction sequence 2 (genes listed for only part of it)
(1) Acetyl-CoA + Oxaloacetate <=> Citrate. Reaction R00351 (Epro_0887), as in step 1 of reaction sequence 1.
(2) Citrate <=> Isocitrate. Reaction R01325 (Epro_1005), as in step 2 of reaction sequence 1. Then: Reaction R01900 (Epro_1005), as in step 2 of reaction sequence 1. Alternatively: Reaction R01324 (Epro_1005), as in step 2 of reaction sequence 1.
(3) Isocitrate <=> 2-Oxoglutarate. Reaction R00709 (icd), as in step 3 of reaction sequence 1.
(4) 2-Oxoglutarate + Enzyme N6-(lipoyl)lysine => [Dihydrolipoyllysine-residue succinyltransferase] S-succinyldihydrolipoyllysine. Reaction R00621 then R03316 or R01700. No gene is listed for this step.
(5) [Dihydrolipoyllysine-residue succinyltransferase] S-succinyldihydrolipoyllysine <=> Succinyl-CoA + Enzyme N6-(dihydrolipoyl)lysine. Reaction R02570. No gene is listed for this step.
(6) Enzyme N6-(dihydrolipoyl)lysine <=> Enzyme N6-(lipoyl)lysine. Enzyme N6-(dihydrolipoyl)lysine + NAD+ <=> Enzyme N6-(lipoyl)lysine + NADH + H+ (R07618, EC 1.8.1.4). Catalysed by dihydrolipoyl dehydrogenase: Epro_0281.
Alternative to steps 4-5: 2-Oxoglutarate <=> Succinyl-CoA. 2 Reduced ferredoxin + Succinyl-CoA + CO2 + 2 H+ <=> 2 Oxidized ferredoxin + 2-Oxoglutarate + CoA (R01197, EC 1.2.7.11, 1.2.7.3). Catalysed by 2-oxoglutarate/2-oxoacid ferredoxin oxidoreductase subunit alpha: vorB (Epro_0338); 2-oxoglutarate/2-oxoacid ferredoxin oxidoreductase subunit beta: Epro_0337; 2-oxoglutarate ferredoxin oxidoreductase subunit delta: vorD (Epro_0339); 2-oxoglutarate ferredoxin oxidoreductase subunit gamma: Epro_0335.
(7) Succinyl-CoA <=> Succinate. Reaction R00405 or R00432 or R00727 or R10343. No gene is listed for this step.
(8) Succinate <=> Fumarate. Reaction R02164. No gene is listed for this step.
(9) Fumarate <=> (S)-Malate. (S)-Malate <=> Fumarate + H2O (R01082, EC 4.2.1.2). Catalysed by fumarate hydratase subunit alpha: fumA (Epro_0155); fumarate hydratase subunit beta: fumA (Epro_0156).
(10) (S)-Malate => Oxaloacetate. Reaction R00342 or R00361. No gene is listed for this step.

## Further reactions
Pyruvate <=> Acetyl-CoA. 2 Reduced ferredoxin + Acetyl-CoA + CO2 + 2 H+ <=> 2 Oxidized ferredoxin + Pyruvate + CoA (R01196, EC 1.2.7.1, 1.2.7.11). Catalysed by 2-oxoglutarate/2-oxoacid ferredoxin oxidoreductase subunit alpha: vorB; 2-oxoglutarate/2-oxoacid ferredoxin oxidoreductase subunit beta: Epro_0337; pyruvate-ferredoxin/flavodoxin oxidoreductase: ydbK (Epro_0970).
Oxaloacetate => Phosphoenolpyruvate. GTP + Oxaloacetate <=> GDP + Phosphoenolpyruvate + CO2 (R00431, EC 4.1.1.32). Catalysed by phosphoenolpyruvate carboxykinase (GTP): pckG (Epro_0608).
Oxaloacetate => Phosphoenolpyruvate. ITP + Oxaloacetate <=> IDP + Phosphoenolpyruvate + CO2 (R00726, EC 4.1.1.32). Catalysed by phosphoenolpyruvate carboxykinase (GTP): pckG.

This pathway is Citrate cycle (TCA cycle) - Endomicrobium proavitum.
KEGG pathway epo00020
Class: Metabolism > Carbohydrate metabolism

## Modules complete in this genome
Citrate cycle, first carbon oxidation, oxaloacetate => 2-oxoglutarate (M00010)
Pyruvate oxidation, pyruvate => acetyl-CoA (M00307)
